# Mismatch repair - Candidatus Methanogranum gryphiswaldense
KEGG pathway meuz03430
Organism: Candidatus Methanogranum gryphiswaldense (Prokaryotes > Archaea > Thermoplasmatota > Methanogranum)
Projected from a reference pathway through KEGG orthologs, so not all of it need apply to this organism.
Class: Genetic Information Processing > Replication and repair

## Genes
* KRP56_03445: UvrD-helicase domain-containing protein [K03657; EC 5.6.2.4]
* xseA (KRP56_03410): exodeoxyribonuclease VII large subunit [K03601; EC 3.1.11.6]
* xseB (KRP56_03405): exodeoxyribonuclease VII small subunit [K03602; EC 3.1.11.6]
* KRP56_02055: DHH family phosphoesterase [K07462; EC 3.1.-.-]
* KRP56_07510: DHH family phosphoesterase [K07462; EC 3.1.-.-]
* KRP56_03455: 3'-5' exonuclease [K02342; EC 2.7.7.7]
* pcn (KRP56_01015): proliferating cell nuclear antigen (pcna) [K04802]
* KRP56_06025: ATP-dependent DNA ligase [K10747; EC 6.5.1.1, 6.5.1.6, 6.5.1.7]
